# Terpenoid backbone biosynthesis - Methylomonas paludis
KEGG pathway mpad00900
Organism: Methylomonas paludis (Prokaryotes > Bacteria > other Gammaproteobacteria > Methylomonas)
The steps and any description are KEGG's general ones. This genome's genes are matched to them by orthology.
Class: Metabolism > Metabolism of terpenoids and polyketides

C5 isoprenoid biosynthesis, non-mevalonate pathway (module M00096, partly present)
Step 1: D-Glyceraldehyde 3-phosphate + Pyruvate <=> 1-Deoxy-D-xylulose 5-phosphate. Pyruvate + D-Glyceraldehyde 3-phosphate <=> 1-Deoxy-D-xylulose 5-phosphate + CO2 (R05636, EC 2.2.1.7). Catalysed by 1-deoxy-D-xylulose-5-phosphate synthase: dxs (KEF85_15875).
Step 2: 1-Deoxy-D-xylulose 5-phosphate => 2-C-Methyl-D-erythritol 4-phosphate. 2-C-Methyl-D-erythritol 4-phosphate + NADP+ <=> 1-Deoxy-D-xylulose 5-phosphate + NADPH + H+ (R05688, EC 1.1.1.267). Catalysed by 1-deoxy-D-xylulose-5-phosphate reductoisomerase: ispC (KEF85_04580).
Step 3: 2-C-Methyl-D-erythritol 4-phosphate => 4-(Cytidine 5'-diphospho)-2-C-methyl-D-erythritol. 2-C-Methyl-D-erythritol 4-phosphate + CTP <=> 4-(Cytidine 5'-diphospho)-2-C-methyl-D-erythritol + Diphosphate (R05633, EC 2.7.7.60). Catalysed by 2-C-methyl-D-erythritol 4-phosphate cytidylyltransferase: ispD (KEF85_01660).
Step 4: 4-(Cytidine 5'-diphospho)-2-C-methyl-D-erythritol => 2-Phospho-4-(cytidine 5'-diphospho)-2-C-methyl-D-erythritol. 4-(Cytidine 5'-diphospho)-2-C-methyl-D-erythritol + ATP <=> 2-Phospho-4-(cytidine 5'-diphospho)-2-C-methyl-D-erythritol + ADP (R05634, EC 2.7.1.148). Catalysed by 4-diphosphocytidyl-2-C-methyl-D-erythritol kinase: ispE (KEF85_13275).
Step 5: 2-Phospho-4-(cytidine 5'-diphospho)-2-C-methyl-D-erythritol => 2-C-Methyl-D-erythritol 2,4-cyclodiphosphate. 2-Phospho-4-(cytidine 5'-diphospho)-2-C-methyl-D-erythritol <=> 2-C-Methyl-D-erythritol 2,4-cyclodiphosphate + CMP (R05637, EC 4.6.1.12). Catalysed by 2-C-methyl-D-erythritol 2,4-cyclodiphosphate synthase: ispF (KEF85_01655).
Step 6: 2-C-Methyl-D-erythritol 2,4-cyclodiphosphate => 1-Hydroxy-2-methyl-2-butenyl 4-diphosphate. 2-C-Methyl-D-erythritol 2,4-cyclodiphosphate + 2 Reduced ferredoxin <=> 1-Hydroxy-2-methyl-2-butenyl 4-diphosphate + H2O + 2 Oxidized ferredoxin (R08689, EC 1.17.7.1). Catalysed by (E)-4-hydroxy-3-methylbut-2-enyl-diphosphate synthase: ispG (KEF85_03880). Alternatively: 1-Hydroxy-2-methyl-2-butenyl 4-diphosphate + H2O + Oxidized flavodoxin <=> 2-C-Methyl-D-erythritol 2,4-cyclodiphosphate + Reduced flavodoxin (R10859, EC 1.17.7.3). Catalysed by (E)-4-hydroxy-3-methylbut-2-enyl-diphosphate synthase: ispG.
Step 7: 1-Hydroxy-2-methyl-2-butenyl 4-diphosphate => Isopentenyl diphosphate. 1-Hydroxy-2-methyl-2-butenyl 4-diphosphate + 2 Reduced ferredoxin + 2 H+ <=> Isopentenyl diphosphate + 2 Oxidized ferredoxin + H2O (R05884, EC 1.17.7.4). Catalysed by 4-hydroxy-3-methylbut-2-en-1-yl diphosphate reductase: ispH (KEF85_14145).
Step 8: Isopentenyl diphosphate <=> Dimethylallyl diphosphate. Reaction R01123. No gene is listed for this step.

C10-C20 isoprenoid biosynthesis, bacteria (module M00364, partly present)
Step 1: Dimethylallyl diphosphate + Isopentenyl diphosphate => Geranyl diphosphate. Dimethylallyl diphosphate + Isopentenyl diphosphate <=> Diphosphate + Geranyl diphosphate (R01658, EC 2.5.1.1). Catalysed by geranylgeranyl diphosphate synthase, type II: ispA (KEF85_15820).
Step 2: Geranyl diphosphate + Isopentenyl diphosphate => trans,trans-Farnesyl diphosphate. Geranyl diphosphate + Isopentenyl diphosphate <=> Diphosphate + trans,trans-Farnesyl diphosphate (R02003, EC 2.5.1.10). Catalysed by geranylgeranyl diphosphate synthase, type II: ispA.
Step 3: trans,trans-Farnesyl diphosphate + Isopentenyl diphosphate => Geranylgeranyl diphosphate. trans,trans-Farnesyl diphosphate + Isopentenyl diphosphate <=> Diphosphate + Geranylgeranyl diphosphate (R02061, EC 2.5.1.29). Catalysed by geranylgeranyl diphosphate synthase, type II: ispA.

Further reactions
* trans-Anhydromevalonate 5-phosphate => Isopentenyl phosphate. trans-Anhydromevalonate 5-phosphate <=> Isopentenyl phosphate + CO2 (R12895, EC 4.1.1.126). Catalysed by flavin prenyltransferase: KEF85_00900.
* 1-Hydroxy-2-methyl-2-butenyl 4-diphosphate => Dimethylallyl diphosphate. Dimethylallyl diphosphate + 2 Oxidized ferredoxin + H2O <=> 1-Hydroxy-2-methyl-2-butenyl 4-diphosphate + 2 Reduced ferredoxin + 2 H+ (R08210, EC 1.17.7.4). Catalysed by 4-hydroxy-3-methylbut-2-en-1-yl diphosphate reductase: ispH.
* trans,trans-Farnesyl diphosphate => di-trans,poly-cis-Undecaprenyl diphosphate. trans,trans-Farnesyl diphosphate + 8 Isopentenyl diphosphate <=> di-trans,poly-cis-Undecaprenyl diphosphate + 8 Diphosphate (R06447, EC 2.5.1.31). Catalysed by undecaprenyl diphosphate synthase: KEF85_04570.
* trans,trans-Farnesyl diphosphate => all-trans-Octaprenyl diphosphate. trans,trans-Farnesyl diphosphate + 5 Isopentenyl diphosphate <=> all-trans-Octaprenyl diphosphate + 5 Diphosphate (R09248, EC 2.5.1.90). Catalysed by octaprenyl-diphosphate synthase: KEF85_01480.
* S-Farnesyl protein => Protein C-terminal S-farnesyl-L-cysteine. S-Farnesyl protein + H2O <=> Protein C-terminal S-farnesyl-L-cysteine + Peptide (R09845, EC 3.4.24.84). Catalysed by STE24 endopeptidase: KEF85_12360.
